Cofactor and Prosthetic Group Biosynthesis in Bacillus chagannorensis DSM 18086
Subsystem of EMBL GEMs Bacillus chagannorensis DSM 18086, a genome-scale metabolic model of Bacillus chagannorensis DSM 18086. It holds 92 reactions and 95 genes.
The model file names no subsystems; reactions are grouped by the subsystem or pathway that their identifiers have in BiGG, VMH, KEGG or MetaCyc, so a group may be only a fragment of its pathway.

1. Acyl-carrier protein synthase, EC 2.7.8.7
   Apoprotein + CoA → Acyl carrier protein + H+ + Adenosine 3',5'-bisphosphate  (cytosol)
   Genes: WP_026697890.1

2. 4-amino-4-deoxychorismate synthase, EC 2.6.1.85
   Chorismate + L-Glutamine → 4-amino-4-deoxychorismate + L-Glutamate  (cytosol)
   Genes: WP_026698435.1 and WP_035212053.1

3. 4-aminobenzoate synthase, EC 4.1.3.38
   4-amino-4-deoxychorismate → 4-Aminobenzoate + H+ + Pyruvate  (cytosol)
   Genes: WP_026698436.1 or WP_035212004.1

4. 1-deoxy-D-xylulose 5-phosphate synthase, EC 2.2.1.7
   Glyceraldehyde 3-phosphate + H+ + Pyruvate → CO2 + 1-deoxy-D-xylulose 5-phosphate  (cytosol)
   Genes: WP_026696661.1

5. 1-deoxy-D-xylulose reductoisomerase, EC 1.1.1.267
   1-deoxy-D-xylulose 5-phosphate + H+ + NADPH → 2-C-methyl-D-erythritol 4-phosphate + NADP+  (cytosol)
   Genes: WP_026696297.1

6. 2-C-methyl-D-erythritol 4-phosphate cytidylyltransferase, EC 2.7.7.60
   2-C-methyl-D-erythritol 4-phosphate + CTP + H+ → 4-(cytidine 5'-diphospho)-2-C-methyl-D-erythritol + Diphosphate  (cytosol)
   Genes: WP_026696932.1

7. 4-(cytidine 5'-diphospho)-2-C-methyl-D-erythritol kinase, EC 2.7.1.148
   4-(cytidine 5'-diphospho)-2-C-methyl-D-erythritol + ATP → 2-phospho-4-(cytidine 5'-diphospho)-2-C-methyl-D-erythritol + ADP + H+  (cytosol)
   Genes: WP_035212061.1

8. 2-C-methyl-D-erythritol 2,4-cyclodiphosphate synthase, EC 4.6.1.12
   2-phospho-4-(cytidine 5'-diphospho)-2-C-methyl-D-erythritol → 2-C-methyl-D-erythritol 2,4-cyclodiphosphate + CMP  (cytosol)
   Genes: WP_026696933.1

9. 2C-methyl-D-erythritol 2,4 cyclodiphosphate dehydratase
   2-C-methyl-D-erythritol 2,4-cyclodiphosphate + NADH → 1-hydroxy-2-methyl-2-(E)-butenyl 4-diphosphate + H2O + NAD+  (cytosol)
   Genes: WP_026696715.1

10. 1-hydroxy-2-methyl-2-(E)-butenyl 4-diphosphate reductase (dmpp), EC 1.17.1.2
   H+ + 1-hydroxy-2-methyl-2-(E)-butenyl 4-diphosphate + NADH → Dimethylallyl diphosphate + H2O + NAD+  (cytosol)
   Genes: WP_026696552.1 or WP_026696729.1

11. Dimethylallyltranstransferase, EC 2.5.1.1
   Dimethylallyl diphosphate + Isopentenyl diphosphate → Geranyl diphosphate + Diphosphate  (cytosol)
   Genes: WP_026696663.1

12. Geranyltranstransferase, EC 2.5.1.10
   Geranyl diphosphate + Isopentenyl diphosphate → Farnesyl diphosphate + Diphosphate  (cytosol)
   Genes: WP_026696602.1 or WP_026696663.1

13. Octaprenyl pyrophosphate synthase, EC 2.5.1.90
   Farnesyl diphosphate + 5 Isopentenyl diphosphate → All-trans-Octaprenyl diphosphate + 5 Diphosphate  (cytosol)

14. 1,4-dihydroxy-2-naphthoate octaprenyltransferase, EC 2.5.1.74
   1,4-Dihydroxy-2-naphthoate + H+ + All-trans-Octaprenyl diphosphate → 2-Demethylmenaquinol 8 + CO2 + Diphosphate  (cytosol)
   Genes: WP_026696439.1

15. S-adenosylmethione:2-demthylmenaquinole methyltransferase (menaquinone 8), EC 2.1.1.163
   2-Demethylmenaquinol 8 + S-Adenosyl-L-methionine → S-Adenosyl-L-homocysteine + H+ + Menaquinol 8  (cytosol)
   Genes: WP_084406062.1 or WP_084406220.1

16. Hydroxybenzoate octaprenyltransferase, EC 2.5.1.39
   4-Hydroxybenzoate + All-trans-Octaprenyl diphosphate → 3-Octaprenyl-4-hydroxybenzoate + Diphosphate  (cytosol)

17. Octaprenyl-hydroxybenzoate decarboxylase, EC 4.1.1.98
   3-Octaprenyl-4-hydroxybenzoate + H+ → 2-Octaprenylphenol + CO2  (cytosol)
   Genes: WP_026698102.1 or WP_084406224.1 or (WP_026698102.1 and WP_084406224.1)

18. 2-Octaprenylphenol hydroxylase
   2-Octaprenylphenol + 0.5 O2 → 2-Octaprenyl-6-hydroxyphenol  (cytosol)
   Genes: WP_035211899.1

19. Undecaprenyl diphosphate synthase, EC 2.5.1, 2.5.1.31, 2.5.1.
   Farnesyl diphosphate + 8 Isopentenyl diphosphate → 8 Diphosphate + Undecaprenyl diphosphate  (cytosol)

20. Isopentenyl-diphosphate D-isomerase, EC 5.3.3.2
   Isopentenyl diphosphate ⇌ Dimethylallyl diphosphate  (cytosol)
   Genes: WP_026696551.1

21. 1-hydroxy-2-methyl-2-(E)-butenyl 4-diphosphate reductase (ipdp), EC 1.17.1.2
   H+ + 1-hydroxy-2-methyl-2-(E)-butenyl 4-diphosphate + NADH → H2O + Isopentenyl diphosphate + NAD+  (cytosol)
   Genes: WP_026696552.1 or WP_026696729.1

22. Dihydrofolate synthase, EC 6.3.2.17
   ATP + Dihydropteroate + L-Glutamate → ADP + 7,8-Dihydrofolate + H+ + Phosphate  (cytosol)
   Genes: WP_026697299.1

23. Dihydrofolate reductase, EC 1.5.1.3
   7,8-Dihydrofolate + H+ + NADPH ⇌ NADP+ + 5,6,7,8-Tetrahydrofolate  (cytosol)
   Genes: WP_026697607.1

24. Glutamyl-tRNA synthetase, EC 6.1.1.24
   ATP + L-Glutamate + TRNA (Glu) → AMP + L-Glutamyl-tRNA(Glu) + Diphosphate  (cytosol)
   Genes: WP_026696934.1

25. Glutamyl-tRNA reductase, EC 1.2.1.70
   L-Glutamyl-tRNA(Glu) + H+ + NADPH → L-Glutamate 1-semialdehyde + NADP+ + TRNA (Glu)  (cytosol)
   Genes: WP_026697287.1

26. Glutamate-1-semialdehyde aminotransferase, EC 5.4.3.8
   L-Glutamate 1-semialdehyde ⇌ 5-Amino-4-oxopentanoate  (cytosol)
   Genes: WP_026697292.1 or WP_026698357.1 or WP_026699061.1

27. Porphobilinogen synthase, EC 4.2.1.24
   2 5-Amino-4-oxopentanoate → H+ + 2 H2O + Porphobilinogen  (cytosol)
   Genes: WP_026697291.1

28. Hydroxymethylbilane synthase, EC 4.3.1.8
   H2O + 4 Porphobilinogen → Hydroxymethylbilane + 4 Ammonium  (cytosol)
   Genes: WP_026697289.1

29. Uroporphyrinogen-III synthase, EC 4.2.1.75
   Hydroxymethylbilane → H2O + Uroporphyrinogen III  (cytosol)
   Genes: WP_026697290.1

30. Uroporphyrinogen methyltransferase, EC 2.1.1.107
   2 S-Adenosyl-L-methionine + Uroporphyrinogen III → 2 S-Adenosyl-L-homocysteine + Dihydrosirohydrochlorin + H+  (cytosol)
   Genes: WP_026697794.1

31. Sirohydrochlorin dehydrogenase (NAD), EC 1.3.1.76
   Dihydrosirohydrochlorin + NAD+ → H+ + NADH + Sirohydrochlorin  (cytosol)
   Genes: WP_026697794.1 or WP_084406203.1

32. Sirohydrochlorin ferrochelatase, EC 4.99.1.4
   Fe2+ + Sirohydrochlorin → 3 H+ + Siroheme  (cytosol)
   Genes: WP_026697794.1 or WP_084406203.1

33. Uroporphyrinogen decarboxylase (uroporphyrinogen III), EC 4.1.1.37
   4 H+ + Uroporphyrinogen III → 4 CO2 + Coproporphyrinogen III  (cytosol)
   Genes: WP_026698196.1

34. Coproporphyrinogen oxidase (O2 required), EC 1.3.3.3
   Coproporphyrinogen III + 2 H+ + O2 → 2 CO2 + 2 H2O + Protoporphyrinogen IX  (cytosol)
   Genes: WP_026696762.1

35. Protoporphyrinogen oxidase (aerobic), EC 1.3.3.4
   1.5 O2 + Protoporphyrinogen IX → 3 H2O + Protoporphyrin  (cytosol)
   Genes: WP_026698844.1 or WP_051287992.1

36. Ferrochelatase, EC 4.99.1.1
   Fe2+ + Protoporphyrin → 2 H+ + Protoheme  (cytosol)

37. S-adenosylmethione:2-demethylmenaquinone methyltransferase
   2-Demethylmenaquinone 8 + S-Adenosyl-L-methionine → S-Adenosyl-L-homocysteine + H+ + Menaquinone 8  (cytosol)
   Genes: WP_084406220.1

38. 5-amino-6-(5-phosphoribosylamino)uracil reductase, EC 1.1.1.193
   5-Amino-6-(5'-phosphoribosylamino)uracil + H+ + NADPH → 5-Amino-6-(5'-phosphoribitylamino)uracil + NADP+  (cytosol)
   Genes: WP_026696586.1

39. Pyrimidine phosphatase, EC 3.1.3.-
   5-Amino-6-(5'-phosphoribitylamino)uracil + H2O → 4-(1-D-Ribitylamino)-5-aminouracil + Phosphate  (cytosol)

40. Riboflavin synthase, EC 2.5.1.78
   4-(1-D-Ribitylamino)-5-aminouracil + 3,4-dihydroxy-2-butanone 4-phosphate → 6,7-Dimethyl-8-(1-D-ribityl)lumazine + 2 H2O + Phosphate  (cytosol)
   Genes: WP_026696583.1 and WP_026696585.1

41. Riboflavin synthase, EC 2.5.1.9
   2 6,7-Dimethyl-8-(1-D-ribityl)lumazine → 4-(1-D-Ribitylamino)-5-aminouracil + Riboflavin  (cytosol)
   Genes: WP_026696583.1 or (WP_026696583.1 and WP_026696585.1)

42. Riboflavin kinase, EC 2.7.1.26
   ATP + Riboflavin → ADP + FMN + H+  (cytosol)
   Genes: WP_026696309.1 or WP_026698992.1

43. FMN adenylyltransferase, EC 2.7.7.2
   ATP + FMN + H+ → FAD + Diphosphate  (cytosol)
   Genes: WP_026696309.1

44. FMN reductase, EC 1.5.1.42
   FMN + H+ + NADH → Reduced FMN + NAD+  (cytosol)
   Genes: WP_026699110.1 or WP_084406265.1

45. FMN reductase, EC 1.5.1.39
   FMN + H+ + NADPH → Reduced FMN + NADP+  (cytosol)
   Genes: WP_084406265.1

46. Aspartate 1-decarboxylase, EC 4.1.1.15
   L-Aspartate + H+ → Beta-Alanine + CO2  (cytosol)
   Genes: WP_026696506.1

47. Pantothenate synthase, EC 6.3.2.1
   Beta-Alanine + ATP + (R)-Pantoate → AMP + H+ + (R)-Pantothenate + Diphosphate  (cytosol)
   Genes: WP_026696507.1

48. Pantothenate kinase, EC 2.7.1.33
   ATP + (R)-Pantothenate → D-4'-Phosphopantothenate + ADP + H+  (cytosol)
   Genes: WP_026698432.1 or WP_084406300.1

49. L-aspartate oxidase, EC 1.4.3.16
   L-Aspartate + O2 → H+ + Hydrogen peroxide + Iminoaspartate  (cytosol)
   Genes: WP_084406151.1

50. Quinolinate synthase, EC 2.5.1.72
   Dihydroxyacetone phosphate + Iminoaspartate → 2 H2O + Phosphate + Quinolinate  (cytosol)
   Genes: WP_026697207.1

51. Nicotinate-nucleotide diphosphorylase (carboxylating), EC 2.4.2.19
   2 H+ + 5-Phospho-alpha-D-ribose 1-diphosphate + Quinolinate → CO2 + Nicotinate D-ribonucleotide + Diphosphate  (cytosol)
   Genes: WP_026697208.1

52. Biotin synthase, EC 2.8.1.6
   Dethiobiotin + 2 Sulfur ⇌ Biotin + Hydrogen sulfide  (cytosol)

53. Cobinamide adenyltransferase, EC 2.5.1.17
   ATP + Cobinamide + H+ ⇌ Adenosyl cobinamide + Inorganic triphosphate  (cytosol)
   Genes: WP_026698090.1

54. Cob(I)alamin adenosyltransferase, EC 2.5.1.17
   ATP + Cob(I)alamin + H+ ⇌ Adenosylcobalamin + Inorganic triphosphate  (cytosol)
   Genes: WP_026698090.1

55. Cobinamide adenyltransferase
   ATP + Cobinamide + H2O → Adenosyl cobinamide + Phosphate + Diphosphate  (cytosol)
   Genes: WP_026698090.1

56. Cob(I)alamin adenosyltransferase, EC 2.5.1.17
   ATP + Cob(I)alamin + H2O → Adenosylcobalamin + Phosphate + Diphosphate  (cytosol)
   Genes: WP_026698090.1

57. 3,4-Dihydroxy-2-butanone-4-phosphate synthase, EC 4.1.99.12
   D-Ribulose 5-phosphate → 3,4-dihydroxy-2-butanone 4-phosphate + Formate + H+  (cytosol)
   Genes: WP_026696584.1 or WP_026698993.1

58. 1,4-dihydroxy-2-napthoyl-CoA synthase
   H+ + O-Succinylbenzoyl-CoA → 1,4-dihydroxy-2-napthoyl-CoA + H2O  (cytosol)

59. 1,4-dihydroxy-2-napthoyl-CoA thioesterase
   1,4-dihydroxy-2-napthoyl-CoA + H2O → CoA + 1,4-Dihydroxy-2-naphthoate + H+  (cytosol)
   Genes: WP_026696355.1

60. Glutathione hydralase (periplasmic), EC 3.4.19, 3.4.19.13
   Reduced glutathione + H2O → Cys-Gly + L-Glutamate  (periplasm)
   Genes: WP_026696785.1 or WP_051287702.1

61. GTP cyclohydrolase I, EC 3.5.4.16
   GTP + H2O → 2-Amino-4-hydroxy-6-(erythro-1,2,3-trihydroxypropyl)dihydropteridine triphosphate + Formate + H+  (cytosol)
   Genes: WP_026696543.1 or WP_026698759.1

62. Dihydroneopterin triphosphate pyrophosphatase, EC 3.6.1.67
   2-Amino-4-hydroxy-6-(erythro-1,2,3-trihydroxypropyl)dihydropteridine triphosphate + H2O → Dihydroneopterin monophosphate + H+ + Diphosphate  (cytosol)
   Genes: WP_026696562.1 or WP_026697238.1 or WP_084406064.1 or WP_084406190.1

63. Dihydroneopterin monophosphate dephosphorylase, EC 3.6.1.-
   Dihydroneopterin monophosphate + H2O → Dihydroneopterin + Phosphate  (cytosol)
   Genes: WP_026696562.1 or WP_035211426.1

64. GTP diphosphokinase, EC 2.7.6.5
   ATP + GTP → AMP + Guanosine 3'-diphosphate 5'-triphosphate + H+  (cytosol)
   Genes: WP_026698213.1 or WP_026698546.1

65. Guanosine 3'-diphosphate 5'-triphosphate 3'-diphosphatase, EC 3.1.7.2
   Guanosine 3'-diphosphate 5'-triphosphate + H2O → GTP + Diphosphate  (cytosol)

66. Hydroxyethylthiazole kinase, EC 2.7.1.50
   4-Methyl-5-(2-hydroxyethyl)-thiazole + ATP → 4-Methyl-5-(2-phosphoethyl)-thiazole + ADP + H+  (cytosol)
   Genes: WP_026696878.1

67. Thiamine-phosphate diphosphorylase, EC 2.5.1.3
   2-Methyl-4-amino-5-hydroxymethylpyrimidine diphosphate + 4-Methyl-5-(2-phosphoethyl)-thiazole + H+ → Diphosphate + Thiamin monophosphate  (cytosol)
   Genes: WP_026696879.1 or WP_051287665.1

68. Thiamine-phosphate kinase, EC 2.7.4.16
   ATP + Thiamin monophosphate → ADP + Thiamine diphosphate  (cytosol)
   Genes: WP_035212112.1

69. Thiamin pyrophosphatase, EC 3.6.1.15
   H2O + Thiamine diphosphate → H+ + Phosphate + Thiamin monophosphate  (cytosol)
   Genes: WP_084406190.1

70. Hydroxymethylpyrimidine kinase (ATP), EC 2.7.1.49
   4-Amino-5-hydroxymethyl-2-methylpyrimidine + ATP → 4-Amino-2-methyl-5-phosphomethylpyrimidine + ADP + H+  (cytosol)
   Genes: WP_035211153.1 or WP_051287665.1

71. Phosphomethylpyrimidine kinase, EC 2.7.4.7
   4-Amino-2-methyl-5-phosphomethylpyrimidine + ATP → 2-Methyl-4-amino-5-hydroxymethylpyrimidine diphosphate + ADP  (cytosol)
   Genes: WP_035211153.1 or WP_051287665.1

72. 2-Methyl-4-amino-5-hydroxymethylpyrimidine diphosphatase
   2-Methyl-4-amino-5-hydroxymethylpyrimidine diphosphate + H2O → 4-Amino-2-methyl-5-phosphomethylpyrimidine + H+ + Phosphate  (cytosol)
   Genes: WP_026698701.1 or WP_051288079.1 or WP_084406190.1

73. 3-methyl-2-oxobutanoate hydroxymethyltransferase, EC 2.1.2.11
   3-Methyl-2-oxobutanoate + H2O + 5,10-Methylenetetrahydrofolate → 2-Dehydropantoate + 5,6,7,8-Tetrahydrofolate  (cytosol)
   Genes: WP_026696508.1

74. 2-dehydropantoate 2-reductase, EC 1.1.1.169
   2-Dehydropantoate + H+ + NADPH → NADP+ + (R)-Pantoate  (cytosol)
   Genes: WP_026698188.1

75. NAD diphosphatase, EC 3.6.1.9
   H2O + NAD+ → AMP + 2 H+ + NMN  (cytosol)
   Genes: WP_026696798.1

76. Nicotinamide-nucleotide adenylyltransferase, EC 2.7.7.18
   ATP + H+ + NMN → NAD+ + Diphosphate  (cytosol)
   Genes: WP_026696772.1

77. NAD kinase, EC 2.7.1.23
   ATP + NAD+ → ADP + H+ + NADP+  (cytosol)
   Genes: WP_026697428.1 or WP_026698545.1

78. NAD synthase (nh3), EC 6.3.1.5
   ATP + Deamino-NAD+ + Ammonium → AMP + H+ + NAD+ + Diphosphate  (cytosol)
   Genes: WP_026696357.1 or WP_026697547.1

79. Nicotinamidase, EC 3.5.1.19
   H2O + Nicotinamide → Nicotinate + Ammonium  (cytosol)
   Genes: WP_026696494.1 or WP_026698641.1 or WP_051287884.1

80. Phosphopantothenoylcysteine decarboxylase, EC 4.1.1.36
   N-((R)-4-Phosphopantothenoyl)-L-cysteine + H+ → CO2 + Pantetheine 4'-phosphate  (cytosol)
   Genes: WP_026696210.1

81. Pantetheine-phosphate adenylyltransferase, EC 2.7.7.3
   ATP + H+ + Pantetheine 4'-phosphate → Dephospho-CoA + Diphosphate  (cytosol)
   Genes: WP_026698181.1

82. Dephospho-CoA kinase, EC 2.7.1.24
   ATP + Dephospho-CoA → ADP + CoA + H+  (cytosol)
   Genes: WP_026697396.1

83. Ribosylnicotinamide kinase, EC 2.7.1.22
   ATP + N Ribosylnicotinamide C11H15N2O5 → ADP + H+ + NMN  (cytosol)
   Genes: WP_035210842.1

84. 5'-deoxyadenosine nuclosidase
   5'-Deoxyadenosine + H2O → 5'-deoxyribose + Adenine  (cytosol)

85. Alanine transaminase
   L-Alanine + Pyridoxal 5'-phosphate → Pyridoxamine 5'-phosphate + Pyruvate  (cytosol)

86. Pyridoxamine 5'-phosphate oxidase, EC 1.4.3.5
   H2O + O2 + Pyridoxamine 5'-phosphate → Hydrogen peroxide + Ammonium + Pyridoxal 5'-phosphate  (cytosol)
   Genes: WP_026697752.1

87. Pyridoxal 5-phosphate phosphatase, EC 3.1.3.74
   H2O + Pyridoxal 5'-phosphate → Phosphate + Pyridoxal  (cytosol)
   Genes: WP_026696395.1 or WP_026697919.1 or WP_051288079.1

88. Pyridoxal kinase, EC 2.7.1.35
   ATP + Pyridoxal → ADP + H+ + Pyridoxal 5'-phosphate  (cytosol)

89. Biotin synthase
   [2Fe-2S] iron-sulfur cluster + S-Adenosyl-L-methionine + Dethiobiotin → [2Fe-1S] desulfurated iron-sulfur cluster + Biotin + 5'-Deoxyadenosine + H+ + L-Methionine  (cytosol)

90. ISC [2Fe-2S] regeneration
   [2Fe-1S] desulfurated iron-sulfur cluster + IscS with bound sulfur + IscU scaffold protein → 4 H+ + IscS sulfur acceptor protein + IscU with bound [2Fe-2S] cluster  (cytosol)
   Genes: WP_026697613.1 and WP_026698220.1

91. ISC Cysteine desulfuration
   L-Cysteine + IscS sulfur acceptor protein → L-Alanine + IscS with bound sulfur  (cytosol)
   Genes: WP_026698220.1

92. ISC [2Fe-2S] Transfer
   4 H+ + IscU with bound [2Fe-2S] cluster → [2Fe-2S] iron-sulfur cluster + IscU scaffold protein  (cytosol)
   Genes: (WP_026697590.1 and WP_026697613.1) or (WP_026697613.1 and WP_026698220.1)